A KEGG organism pathway
Organism: Roseateles amylovorans (Prokaryotes > Bacteria > Betaproteobacteria > Roseateles)
Derived from the reference map by orthology, which does not show that the pathway is active here.
Only part of this genome's gene assignments is listed here.

## Reactions
  Succinate semialdehyde => Succinate. Succinate semialdehyde + NAD+ + H2O <=> Succinate + NADH + H+ (R00713, EC 1.2.1.16). Catalysed by succinate-semialdehyde dehydrogenase / glutarate-semialdehyde dehydrogenase: N4261_07670.
  Succinate semialdehyde => Succinate. Succinate semialdehyde + NADP+ + H2O <=> Succinate + NADPH + H+ (R00714, EC 1.2.1.16, 1.2.1.79). Catalysed by succinate-semialdehyde dehydrogenase / glutarate-semialdehyde dehydrogenase: N4261_07670.
  L-Glutamate <=> Ammonia + 2-Oxoglutarate. L-Glutamate + NAD+ + H2O <=> 2-Oxoglutarate + Ammonia + NADH + H+ (R00243, EC 1.4.1.3). Catalysed by glutamate dehydrogenase (NAD(P)+): N4261_25960.
  L-Glutamate <=> Ammonia + 2-Oxoglutarate. L-Glutamate + NADP+ + H2O <=> 2-Oxoglutarate + Ammonia + NADPH + H+ (R00248, EC 1.4.1.13, 1.4.1.3). Catalysed by glutamate dehydrogenase (NAD(P)+): N4261_25960; glutamate synthase (NADPH) large chain: N4261_05270; glutamate synthase (NADPH) small chain: N4261_05275.
  L-Glutamine + 2-Oxoglutarate => L-Glutamate. 2 L-Glutamate + NADP+ <=> L-Glutamine + 2-Oxoglutarate + NADPH + H+ (R00114, EC 1.4.1.13). Catalysed by glutamate synthase (NADPH) large chain: N4261_05270; glutamate synthase (NADPH) small chain: N4261_05275.
  L-Glutamine => Ammonia + L-Glutamate. L-Glutamine + H2O <=> L-Glutamate + Ammonia (R00256, EC 6.3.5.5). Catalysed by carbamoyl-phosphate synthase large subunit: carB (N4261_15440); carbamoyl-phosphate synthase small subunit: carA (N4261_15445).
  L-Glutamine => Carbamoyl phosphate. 2 ATP + L-Glutamine + HCO3- + H2O <=> 2 ADP + Orthophosphate + L-Glutamate + Carbamoyl phosphate (R00575, EC 6.3.5.5). Catalysed by carbamoyl-phosphate synthase large subunit: carB; carbamoyl-phosphate synthase small subunit: carA.
  L-Glutamine => D-Glucosamine 6-phosphate. L-Glutamine + D-Fructose 6-phosphate <=> L-Glutamate + D-Glucosamine 6-phosphate (R00768, EC 2.6.1.16). Catalysed by glutamine---fructose-6-phosphate transaminase (isomerizing): N4261_02885, glmS (N4261_03655).
  L-Glutamine => 5-Phosphoribosylamine. 5-Phosphoribosylamine + Diphosphate + L-Glutamate <=> L-Glutamine + 5-Phospho-alpha-D-ribose 1-diphosphate + H2O (R01072, EC 2.4.2.14). Catalysed by amidophosphoribosyltransferase: purF (N4261_10355).
  L-Alanine <=> Pyruvate. L-Alanine + 2-Oxoglutarate <=> Pyruvate + L-Glutamate (R00258, EC 2.6.1.2). Catalysed by alanine-synthesizing transaminase: N4261_11655.
  L-Aspartate => Oxaloacetate. L-Aspartate + H2O + Oxygen <=> Oxaloacetate + Ammonia + Hydrogen peroxide (R00357, EC 1.4.3.16). Catalysed by L-aspartate oxidase: nadB (N4261_08675).
  L-Asparagine => L-Aspartate. L-Asparagine + H2O <=> L-Aspartate + Ammonia (R00485, EC 3.5.1.1). Catalysed by L-asparaginase: N4261_10410; L-asparaginase / beta-aspartyl-peptidase: N4261_15190.
  L-Aspartate <=> L-Asparagine. ATP + L-Aspartate + L-Glutamine + H2O <=> AMP + Diphosphate + L-Asparagine + L-Glutamate (R00578, EC 6.3.5.4). Catalysed by asparagine synthase (glutamine-hydrolysing): N4261_09795, N4261_16930.
  L-Aspartate => N6-(1,2-Dicarboxyethyl)-AMP. GTP + IMP + L-Aspartate <=> GDP + Orthophosphate + N6-(1,2-Dicarboxyethyl)-AMP (R01135, EC 6.3.4.4). Catalysed by adenylosuccinate synthase: N4261_18815.
  N6-(1,2-Dicarboxyethyl)-AMP => Fumarate. N6-(1,2-Dicarboxyethyl)-AMP <=> Fumarate + AMP (R01083, EC 4.3.2.2). Catalysed by adenylosuccinate lyase: purB (N4261_24815).
  L-Aspartate => N-Carbamoyl-L-aspartate. Carbamoyl phosphate + L-Aspartate <=> Orthophosphate + N-Carbamoyl-L-aspartate (R01397, EC 2.1.3.2). Catalysed by aspartate carbamoyltransferase catalytic subunit: N4261_22340.
  L-Aspartate => N-(L-Arginino)succinate. ATP + L-Citrulline + L-Aspartate <=> AMP + Diphosphate + N-(L-Arginino)succinate (R01954, EC 6.3.4.5). Catalysed by argininosuccinate synthase: argG (N4261_00820).
  N-(L-Arginino)succinate => Fumarate. N-(L-Arginino)succinate <=> Fumarate + L-Arginine (R01086, EC 4.3.2.1). Catalysed by argininosuccinate lyase: argH (N4261_18420).

The pathway described above: Alanine, aspartate and glutamate metabolism - Roseateles amylovorans
KEGG pathway roi00250
Class: Metabolism > Amino acid metabolism
